Organism: Sedimentitalea arenosa. Proteins placed by automatic annotation (unreviewed entries).

Member: 6-carboxytetrahydropterin synthase (EC 4.1.2.50). Genes: JF290_18840 (A0A8J7LXD6)
  7,8-dihydroneopterin 3'-triphosphate + H2O = 6-carboxy-5,6,7,8-tetrahydropterin + triphosphate + acetaldehyde + 2 H(+) [RHEA:27966]

Pathway: 7-cyano-7-deazaguanine biosynthesis (purine metabolism) in Sedimentitalea arenosa.
